Lipopolysaccharide biosynthesis in Cellulophaga lytica DSM 7489

Class: Bacterial outer membrane biogenesis. Proteins placed by automatic annotation (unreviewed entries).

Member: 3-deoxy-8-phosphooctulonate synthase (EC 2.5.1.55). Genes: Celly_2269 (F0RG98)
  D-arabinose 5-phosphate + phosphoenolpyruvate + H2O = 3-deoxy-alpha-D-manno-2-octulosonate-8-phosphate + phosphate [RHEA:14053]
Member: 3-deoxy-manno-octulosonate cytidylyltransferase (EC 2.7.7.38). Genes: kdsB (Celly_2578, F0RIQ1)
  3-deoxy-alpha-D-manno-oct-2-ulosonate + CTP = CMP-3-deoxy-beta-D-manno-octulosonate + diphosphate [RHEA:23448]
